Glycine cleavage in Akkermansiaceae bacterium AJA081-3

Genome GCA_017798145.1 (Verrucomicrobiota); 5 of 5 orthologous groups present.

- GcvP1, Glycine cleavage system protein P (pyridoxal-binding), N-terminal domain (COG0403; EC 1.4.4.2): HZ994_13170 (QTN33223.1, 940 aa)
- GcvP2, Glycine cleavage system protein P (pyridoxal-binding), C-terminal domain (COG1003; EC 1.4.4.2): HZ994_13170 (QTN33223.1, 940 aa)
- GcvT, Glycine cleavage system protein T (aminomethyltransferase) (COG0404; EC 2.1.2.10): HZ994_10795 (QTN32798.1, 358 aa)
- GcvH, Glycine cleavage system protein H (lipoate-binding) (COG0509): HZ994_10790 (QTN32797.1, 128 aa)
- Lpd, Dihydrolipoyl dehydrogenase (COG1249; EC 1.8.1.4): HZ994_12100 (QTN33028.1, 460 aa), HZ994_17510 (QTN34039.1, 569 aa), HZ994_18510 (QTN34227.1, 466 aa)
